S-adenosyl-L-methionine biosynthesis in Caballeronia concitans

Class: Amino-acid biosynthesis. Proteins placed by automatic annotation (unreviewed entries).

Sub-pathway: S-adenosyl-L-methionine from L-methionine
Step 1 of 1: methionine adenosyltransferase (EC 2.5.1.6). Genes: metK (AWB72_00224, A0A658QQG7)
  L-methionine + ATP + H2O = S-adenosyl-L-methionine + phosphate + diphosphate [RHEA:21080]
